EMBL GEMs Cyclobacterium lianum CGMCC 1 6102: Exchange and demand reactions
Organism: Cyclobacterium lianum CGMCC 1 6102
143 reactions.

Boundary reactions, extracellular space, both ways: D-Glucose; H2O; H+; 2-Phosphoglycolate; L-Leucine; 3-Methylbutanoic acid; 3-Oxoadipate; 4-Hydroxybenzaldehyde; 4-Hydroxybenzoate; L-Alanine; Chloride; 5-Dehydro-D-gluconate; L-Arabinose; Acetoacetate; Acetaldehyde; Acetate; Choline; N-Acetylneuraminate; Phosphate; Ammonium; L-Malate; D-Alanine; Glycine; L-Arginine; Cys-Gly; Maltotriose; N-Acetyl-D-glucosamine(anhydrous)N-Acetylmuramic acid; D Arabinose; Fe3+; L-Lysine; Ornithine; L-Aspartate; Potassium; L-Proline; Cellobiose; Methanol; Butyrate (n-C4:0); Benzaldehyde; Benzoate; Calcium; Choline sulfate; Citrate; Magnesium; Mn2+; Co2+; Zinc; Succinate; Formate; CO2; Cu2+; Cu+; O2; L-Glutamate; Cytidine; Diacetyl; Decanoate (n-C10:0); Deoxycytidine; D-Lactate; Dimethyl sulfide; Dimethyl sulfoxide; D-Serine; D-Galacturonate; Ethanolamine; Ethanol; H2; Fe2+; Enterochelin; Fe-enterobactin; L-Fucose; D-Galactose; D-Galactonate; Galactitol; Reduced glutathione; D-Gluconate; D Gluconate; D-Glucarate; D-Glucuronate; Beta-1,3/1,4-glucan (Barley, n=6, Glc beta1->3,4 Glc); Beta-1,3/1,4-glucan (Barley, n=4, Glc beta1->3,4 Glc); Glycerol 3-phosphate; Glycine betaine; Glycolate; Glycogen; Glycerol; 4-Amino-4-deoxy-L-arabinose modified core oligosaccharide lipid A (G. metallireducens, variant 2); Oxidized glutathione; Hydrogen peroxide; Guanine; Hydrogen sulfide; Protoheme; L-Histidine; 4-Hydroxyphenylacetate; Hypoxanthine; Hexanoate (n-C6:0); L-Idonate; L-Isoleucine; Myo-Inositol; KDO(2)-lipid IV(A); Lactose; L-alanine-D-glutamate; L-alanine-L-glutamate; L-Lactate; Laminaribiose; Laminarin (n=30 repeat units, beta -1,3 glc); D-Malate; Maltoheptaose; Molybdate; Undecaprenyl diphosphate; Nitrous oxide; NMN; Nitrite; Nitrate; Nitric oxide; Uridine; Undecaprenyl diphosphate galactose-rhamnose-mannose-abequose-acetyl; Octanoate (n-C8:0); (R)-Pantothenate; Propionate (n-C3:0); Putrescine; Pyruvate; Sulfate; L-Valine; Raffinose; Spermidine; Urea; Salmochelin-S4-Fe-III; Salmochelin-S4; D-Sorbitol; Sulfur; L-tartrate; Thiamin; Thymidine; Toluene; Thiosulfate; Undecaprenyl phosphate; Xylan (12 backbone units, 3 glcur side chain); Xylan (4 backbone units, 1 glcur side chain); Xylan (8 backbone units, 2 glcur side chain); D-Xylose; L-Xylulose.

Boundary reactions, cytosol, leaves the system: 5'-deoxyribose; Bis-molybdopterin guanine dinucleotide; Siroheme.